Oxidative phosphorylation in Aquimixticola soesokkakensis

Class: Energy metabolism. Proteins placed by automatic annotation (unreviewed entries).

Member: cytochrome-c oxidase (EC 7.1.1.9). Genes: AQS8620_01982 (A0A1Y5SW01)
  4 Fe(II)-[cytochrome c] + O2 + 8 H(+)(in) = 4 Fe(III)-[cytochrome c] + 2 H2O + 4 H(+)(out) [RHEA:11436]
Other members. Genes: ccoP (AQS8620_01985, A0A1Y5ST20)
